L-serine biosynthesis in Halomonas binhaiensis

Class: Amino-acid biosynthesis. Proteins placed by automatic annotation (unreviewed entries).

Sub-pathway: L-serine from 3-phospho-D-glycerate
Step 1 of 3: phosphoglycerate dehydrogenase (EC 1.1.1.95); 2-oxoglutarate reductase (EC 1.1.1.399). Genes: serA (E4T21_00170, A0A5C1N8Q0)
  (2R)-3-phosphoglycerate + NAD(+) = 3-phosphooxypyruvate + NADH + H(+) [RHEA:12641]
  (R)-2-hydroxyglutarate + NAD(+) = 2-oxoglutarate + NADH + H(+) [RHEA:49612]
Step 2 of 3: phosphoserine transaminase (EC 2.6.1.52). Genes: serC (E4T21_10970, A0A5C1NIE3)
  O-phospho-L-serine + 2-oxoglutarate = 3-phosphooxypyruvate + L-glutamate [RHEA:14329]
  4-(phosphooxy)-L-threonine + 2-oxoglutarate = (R)-3-hydroxy-2-oxo-4-phosphooxybutanoate + L-glutamate [RHEA:16573]
Step 3 of 3: phosphoserine phosphatase (EC 3.1.3.3). Genes: serB (E4T21_04790, A0A5C1ND88)
  O-phospho-L-serine + H2O = L-serine + phosphate [RHEA:21208]
  O-phospho-D-serine + H2O = D-serine + phosphate [RHEA:24873]
